# Snx30
Organism: Mus musculus (translated from human by orthology)
Identifier: Q8CE50
Protein name: Sorting nexin-30

Regulation collected from pathway and interaction resources:
- Ar (Androgen receptor) regulates transcription of Snx30 [HTRIdb; PMID 20610535]
- Binding partners, no direction known: Snx4 [HINT, IntAct; PMID 23085988, 33961781, 35271311]